A KEGG organism pathway
Organism: Leuconostoc mesenteroides subsp. mesenteroides ATCC 8293 (Prokaryotes > Bacteria > Bacilli > Leuconostoc)
Genes are placed on KEGG's reference pathway by orthology. The organism may not use every step.

## Reactions
D-Arabinose 5-phosphate => 3-Deoxy-D-manno-octulosonate 8-phosphate. 3-Deoxy-D-manno-octulosonate 8-phosphate + Orthophosphate <=> Phosphoenolpyruvate + D-Arabinose 5-phosphate + H2O (R03254, EC 2.5.1.55). Catalysed by 2-dehydro-3-deoxyphosphooctonate aldolase (KDO 8-P synthase): LEUM_0801.
D-Arabinose 5-phosphate <=> D-Ribulose 5-phosphate (R01530, EC 5.3.1.13). Catalysed by arabinose-5-phosphate isomerase: LEUM_0800.

Name of this pathway: Lipopolysaccharide biosynthesis - Leuconostoc mesenteroides subsp. mesenteroides ATCC 8293
KEGG pathway lme00540
Class: Metabolism > Glycan biosynthesis and metabolism

Lipopolysaccharide (LPS) is the major component of the outer membrane of Gram-negative bacteria consisting of three domains: a hydrophobic anchor called lipid A, a non-repeating core oligosaccharide (OS) and a repetitive glycan polymer called O-antigen or O-polysaccharide (O-PS). The enzymes for the biosynthesis of lipid A are well conserved among Gram-negative bacterial species. The core OS connecting lipid A with O-antigen is divided into inner and outer parts. Five core types, K-12 and R1-R4, are identified in Escherichia coli, with the common inner part composed of Kdo (ketodeoxyoctulosonic acid) and Hep (heptose) residues and the outer part made of various sugar residues. O-antigen is the most variable part used for serotyping of pathogenic Escherichia coli, where about 170 types are known. All three domains are involved in toxicity, pathogenicity, antimicrobial resistance and other activities.
